A KEGG organism pathway
Organism: Desulfovibrio fairfieldensis (Prokaryotes > Bacteria > Thermodesulfobacteriota > Desulfovibrio)
Genes are placed on KEGG's reference pathway by orthology. The organism may not use every step.

[Reaction sequence 1 (genes listed for only part of it)]
Step 1: beta-D-Glucose 6-phosphate => D-Glucono-1,5-lactone 6-phosphate. Reaction R02736 or R10907. No gene is listed for this step.
Step 2: D-Glucono-1,5-lactone 6-phosphate => 6-Phospho-D-gluconate. D-Glucono-1,5-lactone 6-phosphate + H2O <=> 6-Phospho-D-gluconate (R02035, EC 3.1.1.31). Catalysed by 6-phosphogluconolactonase: AXF13_03985.
Step 3: 6-Phospho-D-gluconate => D-Ribulose 5-phosphate. Reaction R01528 or R10221. No gene is listed for this step.
Step 4: D-Ribulose 5-phosphate <=> D-Xylulose 5-phosphate (R01529, EC 5.1.3.1). Catalysed by ribulose-phosphate 3-epimerase: AXF13_10910.
Step 5: From the product of step 3: D-Ribulose 5-phosphate <=> D-Ribose 5-phosphate. D-Ribose 5-phosphate <=> D-Ribulose 5-phosphate (R01056, EC 5.3.1.6). Catalysed by ribose 5-phosphate isomerase B: AXF13_05460.
Step 6: D-Ribose 5-phosphate + D-Xylulose 5-phosphate <=> Sedoheptulose 7-phosphate + D-Glyceraldehyde 3-phosphate. Sedoheptulose 7-phosphate + D-Glyceraldehyde 3-phosphate <=> D-Ribose 5-phosphate + D-Xylulose 5-phosphate (R01641, EC 2.2.1.1). Catalysed by transketolase: AXF13_10905, AXF13_13965, AXF13_13970.
Step 7: Sedoheptulose 7-phosphate + D-Glyceraldehyde 3-phosphate <=> D-Erythrose 4-phosphate + D-Fructose 6-phosphate. Reaction R08575. No gene is listed for this step.
Step 8: D-Erythrose 4-phosphate + D-Xylulose 5-phosphate <=> D-Fructose 6-phosphate + D-Glyceraldehyde 3-phosphate. D-Fructose 6-phosphate + D-Glyceraldehyde 3-phosphate <=> D-Erythrose 4-phosphate + D-Xylulose 5-phosphate (R01067, EC 2.2.1.1). Catalysed by transketolase: AXF13_10905, AXF13_13965, AXF13_13970.
Step 9: D-Fructose 6-phosphate <=> alpha-D-Glucose 6-phosphate. alpha-D-Glucose 6-phosphate <=> D-Fructose 6-phosphate (R13199, EC 5.3.1.9). Catalysed by glucose-6-phosphate isomerase: AXF13_02640.
Step 10: alpha-D-Glucose 6-phosphate <=> beta-D-Glucose 6-phosphate (R02739, EC 5.3.1.9). Catalysed by glucose-6-phosphate isomerase: AXF13_02640.

[Reaction sequence 2 (genes listed for only part of it)]
Step 1: D-Ribulose 5-phosphate + Formaldehyde <=> D-arabino-Hex-3-ulose 6-phosphate. Reaction R05338. No gene is listed for this step.
Step 2: D-arabino-Hex-3-ulose 6-phosphate <=> D-Fructose 6-phosphate. Reaction R05339. No gene is listed for this step.
Step 3: D-Fructose 6-phosphate => D-Fructose 1,6-bisphosphate. ATP + D-Fructose 6-phosphate <=> ADP + D-Fructose 1,6-bisphosphate (R00756, EC 2.7.1.11). Catalysed by 6-phosphofructokinase 1: AXF13_06240.
Step 4: D-Fructose 1,6-bisphosphate <=> D-Glyceraldehyde 3-phosphate. D-Fructose 1,6-bisphosphate <=> Glycerone phosphate + D-Glyceraldehyde 3-phosphate (R01068, EC 4.1.2.13). Catalysed by fructose-bisphosphate aldolase, class II: AXF13_14410; fructose-bisphosphate aldolase / 2-amino-3,7-dideoxy-D-threo-hept-6-ulosonate synthase: AXF13_12000.

[Further reactions]
  D-Ribose 5-phosphate <=> 5-Phospho-alpha-D-ribose 1-diphosphate. ATP + D-Ribose 5-phosphate <=> AMP + 5-Phospho-alpha-D-ribose 1-diphosphate (R01049, EC 2.7.6.1). Catalysed by ribose-phosphate pyrophosphokinase: AXF13_05430.
  D-Glyceraldehyde => D-Glycerate. D-Glyceraldehyde + H2O + Oxidized ferredoxin <=> D-Glycerate + H+ + Reduced ferredoxin (R08571, EC 1.2.7.5). Catalysed by aldehyde:ferredoxin oxidoreductase: AXF13_12500.
  D-Fructose 1,6-bisphosphate => D-Fructose 6-phosphate. D-Fructose 1,6-bisphosphate + H2O <=> D-Fructose 6-phosphate + Orthophosphate (R00762, EC 3.1.3.11). Catalysed by fructose-1,6-bisphosphatase II: AXF13_01800; fructose-1,6-bisphosphatase I: AXF13_06310.
  alpha-D-Glucose 6-phosphate <=> beta-D-Fructose 6-phosphate (R02740, EC 5.3.1.9). Catalysed by glucose-6-phosphate isomerase: AXF13_02640.
  D-Gluconic acid => 2-Keto-D-gluconic acid. D-Gluconic acid + FAD <=> 2-Keto-D-gluconic acid + FADH2 (R01741, EC 1.1.99.3). Catalysed by gluconate 2-dehydrogenase alpha chain: AXF13_04150; gluconate 2-dehydrogenase gamma chain: AXF13_04155.
  D-Glycerate => 2-Phospho-D-glycerate. D-Glycerate + ATP <=> 2-Phospho-D-glycerate + ADP (R08572, EC 2.7.1.165). Catalysed by glycerate 2-kinase: AXF13_04525, AXF13_11545.
  alpha-D-Ribose 1-phosphate <=> D-Ribose 5-phosphate (R01057, EC 5.4.2.2). Catalysed by phosphoglucomutase: AXF13_06185.

Name of this pathway: Pentose phosphate pathway - Desulfovibrio fairfieldensis
KEGG pathway dfi00030
Class: Metabolism > Carbohydrate metabolism

[Modules complete in this genome]
  PRPP biosynthesis, ribose-5P => PRPP (M00005)
